Pathway: Glyoxylate and dicarboxylate metabolism - Roseivirga spongicola
KEGG pathway rsr00630
Organism: Roseivirga spongicola (Prokaryotes > Bacteria > Bacteroidota > Roseivirga)
Derived from the reference map by orthology, which does not show that the pathway is active here.
Class: Metabolism > Carbohydrate metabolism

Glyoxylate cycle (module M00012, partly present)
Step 1: Acetyl-CoA + Oxaloacetate <=> Citrate. Citrate + CoA <=> Acetyl-CoA + H2O + Oxaloacetate (R00351, EC 2.3.3.1). Catalysed by citrate synthase: T7867_15370.
Step 2: Citrate <=> cis-Aconitate. Citrate <=> cis-Aconitate + H2O (R01325, EC 4.2.1.3). Catalysed by aconitate hydratase 2 / 2-methylisocitrate dehydratase: T7867_14185; aconitate hydratase A / 2-methylisocitrate dehydratase: T7867_14180.
Step 3: cis-Aconitate <=> Isocitrate. Isocitrate <=> cis-Aconitate + H2O (R01900, EC 4.2.1.3). Catalysed by aconitate hydratase 2 / 2-methylisocitrate dehydratase: T7867_14185; aconitate hydratase A / 2-methylisocitrate dehydratase: T7867_14180.
Step 4: Isocitrate => Glyoxylate. Reaction R00479. No gene is listed for this step.
Step 5: Acetyl-CoA + Glyoxylate => (S)-Malate. Reaction R00472 or R00473 then R10612. No gene is listed for this step.
Step 6: (S)-Malate <=> Oxaloacetate. (S)-Malate + NAD+ <=> Oxaloacetate + NADH + H+ (R00342, EC 1.1.1.37). Catalysed by malate dehydrogenase: mdh (T7867_16760).

Propanoyl-CoA metabolism, propanoyl-CoA => succinyl-CoA (module M00741, partly present)
Step 1: Propanoyl-CoA => (S)-Methylmalonyl-CoA. ATP + Propanoyl-CoA + HCO3- <=> ADP + Orthophosphate + (S)-Methylmalonyl-CoA (R01859, EC 6.4.1.3). Catalysed by propionyl-CoA carboxylase beta subunit: T7867_10350.
Step 2: (S)-Methylmalonyl-CoA => (R)-Methylmalonyl-CoA. (R)-Methylmalonyl-CoA <=> (S)-Methylmalonyl-CoA (R02765, EC 5.1.99.1). Catalysed by methylmalonyl-CoA/ethylmalonyl-CoA epimerase: mce (T7867_08440).
Step 3: (R)-Methylmalonyl-CoA <=> Succinyl-CoA (R00833, EC 5.4.99.2). Catalysed by methylmalonyl-CoA mutase: scpA (T7867_08130), T7867_08135.

Further reactions
* Acetyl-CoA => Acetoacetyl-CoA. 2 Acetyl-CoA <=> CoA + Acetoacetyl-CoA (R00238, EC 2.3.1.9). Catalysed by acetyl-CoA C-acetyltransferase: T7867_18635.
* (2S)-Ethylmalonyl-CoA <=> (2R)-Ethylmalonyl-CoA (R09979, EC 5.1.99.1). Catalysed by methylmalonyl-CoA/ethylmalonyl-CoA epimerase: mce.
* Glycine => L-Serine. 5,10-Methylenetetrahydrofolate + Glycine + H2O <=> Tetrahydrofolate + L-Serine (R00945, EC 2.1.2.1). Catalysed by glycine hydroxymethyltransferase: glyA (T7867_06555).
* Hydroxypyruvate => D-Glycerate. D-Glycerate + NAD+ <=> Hydroxypyruvate + NADH + H+ (R01388, EC 1.1.1.81). Catalysed by glyoxylate/hydroxypyruvate reductase: T7867_15685.
* Hydroxypyruvate => D-Glycerate. D-Glycerate + NADP+ <=> Hydroxypyruvate + NADPH + H+ (R01392, EC 1.1.1.79, 1.1.1.81). Catalysed by glyoxylate/hydroxypyruvate reductase: T7867_15685.
* Glycine => Ammonia. Glycine + Tetrahydrofolate + NAD+ <=> 5,10-Methylenetetrahydrofolate + Ammonia + CO2 + NADH + H+ (R01221, EC 1.4.1.27). Catalysed by glycine cleavage system P protein (glycine dehydrogenase): gcvP (T7867_02190); dihydrolipoyl dehydrogenase: lpdA (T7867_03445), lpdA (T7867_08530); glycine cleavage system T protein (aminomethyltransferase): gcvT (T7867_01505); glycine cleavage system H protein: gcvH (T7867_11280).
* Glycolate <=> Glyoxylate. Glycolate + NADP+ <=> Glyoxylate + NADPH + H+ (R00465, EC 1.1.1.79). Catalysed by glyoxylate/hydroxypyruvate reductase: T7867_15685.
* L-Glutamate => L-Glutamine. ATP + L-Glutamate + Ammonia <=> ADP + Orthophosphate + L-Glutamine (R00253, EC 6.3.1.2). Catalysed by glutamine synthetase: T7867_17965.
* D-Glycerate => 2-Phospho-D-glycerate. D-Glycerate + ATP <=> 2-Phospho-D-glycerate + ADP (R08572, EC 2.7.1.165). Catalysed by glycerate 2-kinase: T7867_03260.
* Acetate => Acetyl-CoA. ATP + Acetate + CoA <=> AMP + Diphosphate + Acetyl-CoA (R00235, EC 6.2.1.1). Catalysed by acetyl-CoA synthetase: acs (T7867_05045).

Compounds on the reference map, across all species
Oxygen; CO2; Ammonia; Pyruvate; Acetyl-CoA; L-Glutamate; 2-Oxoglutarate; Hydrogen peroxide; Acetate; Oxaloacetate; Glycine; Succinate; Glyoxylate; Formate; L-Glutamine; L-Serine; Succinyl-CoA; Propanoyl-CoA; Glycerone phosphate; Butanoyl-CoA; (S)-Malate; Citrate; Glycolate; Hydroxypyruvate; 3-Phospho-D-glycerate; Oxalate; D-Glycerate; Glycolaldehyde; Isocitrate; Oxalyl-CoA; Acetoacetyl-CoA; cis-Aconitate; meso-Tartaric acid; 2-Phospho-D-glycerate; (S)-Methylmalonyl-CoA; Formyl-CoA; Crotonoyl-CoA; Pentanoyl-CoA; (R,R)-Tartaric acid; Dihydroxyfumarate; 2-Phosphoglycolate; 4-Hydroxy-2-oxoglutarate; 2-Hydroxy-3-oxopropanoate; D-Ribulose 1,5-bisphosphate; (R)-Methylmalonyl-CoA; Ethylene glycol; Mesaconate; 3-Ethylmalate; 3-Oxalomalate; 3-Propylmalate; Formyl phosphate; 2-Hydroxy-3-oxoadipate; 2-Hydroxy-3-oxosuccinate; trans-2,3-Epoxysuccinate; (R)-3-Hydroxybutanoyl-CoA; L-threo-3-Methylaspartate; L-Malyl-CoA; L-erythro-3-Methylmalyl-CoA; 2-Methylfumaryl-CoA; N-Formylderivatives; (2S)-Ethylmalonyl-CoA; (2S)-Methylsuccinyl-CoA; (2R)-Ethylmalonyl-CoA; D-Ribulose 1-phosphate

Modules complete in this genome
* Glycine cleavage system (M00621)

Related pathways
* Glycolysis / Gluconeogenesis; Citrate cycle (TCA cycle); Pentose phosphate pathway; Ascorbate and aldarate metabolism; Fatty acid degradation; Purine metabolism; Alanine, aspartate and glutamate metabolism; Glycine, serine and threonine metabolism; Pyruvate metabolism; Carbon fixation by Calvin cycle; Vitamin B6 metabolism; Nitrogen metabolism
